Pathway: Acarbose and validamycin biosynthesis - Burkholderia vietnamiensis G4
KEGG pathway bvi00525
Organism: Burkholderia vietnamiensis G4 (Prokaryotes > Bacteria > Betaproteobacteria > Burkholderia)
Genes are placed on KEGG's reference pathway by orthology. The organism may not use every step.
Class: Metabolism > Biosynthesis of other secondary metabolites

Reactions:
* D-Glucose 1-phosphate => dTDP-glucose. dTTP + D-Glucose 1-phosphate <=> Diphosphate + dTDP-glucose (R02328, EC 2.7.7.24). Catalysed by glucose-1-phosphate thymidylyltransferase: Bcep1808_0806, Bcep1808_3215.
* dTDP-glucose => dTDP-4-oxo-6-deoxy-D-glucose. dTDP-glucose <=> dTDP-4-oxo-6-deoxy-D-glucose + H2O (R06513, EC 4.2.1.46). Catalysed by dTDP-glucose 4,6-dehydratase: Bcep1808_3218, Bcep1808_0805.
